Prostaglandin biosynthesis in Sphenodon punctatus

Class: Lipid metabolism. Proteins placed by automatic annotation (unreviewed entries).

Member. Genes: ENSSPUG00000001570.1 (A0A8D0G910)
  (9Z,12Z)-octadecadienoate + AH2 + O2 = (9R)-hydroxy-(10E,12Z)-octadecadienoate + A + H2O [RHEA:75447]
  (9Z,12Z)-octadecadienoate + AH2 + O2 = (9S)-hydroxy-(10E,12Z)-octadecadienoate + A + H2O [RHEA:75459]
  (9Z,12Z)-octadecadienoate + AH2 + O2 = (13S)-hydroxy-(9Z,11E)-octadecadienoate + A + H2O [RHEA:75451]
  (9Z,12Z)-octadecadienoate + AH2 + O2 = (13R)-hydroxy-(9Z,11E)-octadecadienoate + A + H2O [RHEA:75455]
Member. Genes: ENSSPUG00000003568.1 (A0A8D0GBI0)
  (9Z,12Z)-octadecadienoate + AH2 + O2 = (13S)-hydroxy-(9Z,11E)-octadecadienoate + A + H2O [RHEA:75451]
  (9Z,12Z)-octadecadienoate + AH2 + O2 = (13R)-hydroxy-(9Z,11E)-octadecadienoate + A + H2O [RHEA:75455]
  (9Z,12Z)-octadecadienoate + AH2 + O2 = (9R)-hydroxy-(10E,12Z)-octadecadienoate + A + H2O [RHEA:75447]
  (9Z,12Z)-octadecadienoate + AH2 + O2 = (9S)-hydroxy-(10E,12Z)-octadecadienoate + A + H2O [RHEA:75459]
